D-glucarate degradation in Puniceibacterium sediminis

Class: Carbohydrate acid metabolism. Proteins placed by automatic annotation (unreviewed entries).

Sub-pathway: 2,5-dioxopentanoate from D-glucarate
Step 2 of 2: 5-dehydro-4-deoxyglucarate dehydratase (EC 4.2.1.41). Genes: SAMN06265370_110146 (A0A238XE01)
  5-dehydro-4-deoxy-D-glucarate + H(+) = 2,5-dioxopentanoate + CO2 + H2O [RHEA:24608]
